# Photosynthesis > photophosphorylation > chlororespiration > NADH dehydrogenase-like (NDH) complex > assembly and stabilization > Cpn60 chaperonin complex > beta subunit

Organism: Arabidopsis thaliana
Source: MapMan bin assignment (Mercator4 X4, Ensembl Plants 39)

Genes assigned to this bin (3):
- Cpn60beta3 (TCP-1/cpn60 chaperonin family protein)
- Cpn60beta4 (TCP-1/cpn60 chaperonin family protein)
- CPN60B (chaperonin 60 beta)

Identifier: 1.1.8.1.6.2.2
Parent bin: Photosynthesis > photophosphorylation > chlororespiration > NADH dehydrogenase-like (NDH) complex > assembly and stabilization > Cpn60 chaperonin complex
